CDP-diacylglycerol biosynthesis in Xenopus laevis

Class: Phospholipid metabolism. Proteins placed by automatic annotation (unreviewed entries).

Sub-pathway: CDP-diacylglycerol from sn-glycerol 3-phosphate
Step 1 of 3: glycerol-3-phosphate 1-O-acyltransferase (EC 2.3.1.15). Genes: gpam.S (A0A8J1L9K5)
  sn-glycerol 3-phosphate + an acyl-CoA = a 1-acyl-sn-glycero-3-phosphate + CoA [RHEA:15325]
  sn-glycerol 3-phosphate + hexadecanoyl-CoA = 1-hexadecanoyl-sn-glycero-3-phosphate + CoA [RHEA:35723]
  sn-glycerol 3-phosphate + (9Z)-octadecenoyl-CoA = 1-(9Z-octadecenoyl)-sn-glycero-3-phosphate + CoA [RHEA:37199]
  dodecanoyl-CoA + sn-glycerol 3-phosphate = 1-dodecanoyl-sn-glycerol 3-phosphate + CoA [RHEA:35727]
  (9Z,12Z)-octadecadienoyl-CoA + sn-glycerol 3-phosphate = 1-(9Z,12Z)-octadecadienoyl-sn-glycero-3-phosphate + CoA [RHEA:37203]
  sn-glycerol 3-phosphate + octadecanoyl-CoA = 1-octadecanoyl-sn-glycero-3-phosphate + CoA [RHEA:37195]
  1-acyl-sn-glycero-3-phospho-(1'-sn-glycerol) + an acyl-CoA = a 1,2-diacyl-sn-glycero-3-phospho-(1'-sn-glycerol) + CoA [RHEA:33203]
Step 1 of 3: glycerol-3-phosphate 1-O-acyltransferase (EC 2.3.1.15). Genes: gpam.S (A1A5I8), gpam.L (A0A1L8FI21)
  sn-glycerol 3-phosphate + an acyl-CoA = a 1-acyl-sn-glycero-3-phosphate + CoA [RHEA:15325]
  sn-glycerol 3-phosphate + hexadecanoyl-CoA = 1-hexadecanoyl-sn-glycero-3-phosphate + CoA [RHEA:35723]
  sn-glycerol 3-phosphate + (9Z)-octadecenoyl-CoA = 1-(9Z-octadecenoyl)-sn-glycero-3-phosphate + CoA [RHEA:37199]
  (9Z,12Z)-octadecadienoyl-CoA + sn-glycerol 3-phosphate = 1-(9Z,12Z)-octadecadienoyl-sn-glycero-3-phosphate + CoA [RHEA:37203]
  dodecanoyl-CoA + sn-glycerol 3-phosphate = 1-dodecanoyl-sn-glycerol 3-phosphate + CoA [RHEA:35727]
  sn-glycerol 3-phosphate + octadecanoyl-CoA = 1-octadecanoyl-sn-glycero-3-phosphate + CoA [RHEA:37195]
  1-acyl-sn-glycero-3-phospho-(1'-sn-glycerol) + an acyl-CoA = a 1,2-diacyl-sn-glycero-3-phospho-(1'-sn-glycerol) + CoA [RHEA:33203]
Step 3 of 3: phosphatidate cytidylyltransferase (EC 2.7.7.41). Genes: cds1.L (A0A1L8HVX0), LOC108704415 (A0A8J1KKH6)
  a 1,2-diacyl-sn-glycero-3-phosphate + CTP + H(+) = a CDP-1,2-diacyl-sn-glycerol + diphosphate [RHEA:16229]
Step 3 of 3: phosphatidate cytidylyltransferase (EC 2.7.7.41). Genes: cds2.L (A0A1L8H1G8)
  a 1,2-diacyl-sn-glycero-3-phosphate + CTP + H(+) = a CDP-1,2-diacyl-sn-glycerol + diphosphate [RHEA:16229]
  1-hexadecanoyl-2-(5Z,8Z,11Z,14Z-eicosatetraenoyl)-sn-glycero-3-phosphate + CTP + H(+) = 1-hexadecanoyl-2-(5Z,8Z,11Z,14Z-eicosatetraenoyl)-sn-glycero-3-cytidine-5'-diphosphate + diphosphate [RHEA:45652]
  1-octadecanoyl-2-(4Z,7Z,10Z,13Z,16Z,19Z-docosahexaenoyl)-sn-glycero-3-phosphate + CTP + H(+) = 1-octadecanoyl-2-(4Z,7Z,10Z,13Z,16Z,19Z-docosahexaenoyl)-sn-glycero-3-cytidine-5'-diphosphate + diphosphate [RHEA:45668]
  1,2-di-(9Z-octadecenoyl)-sn-glycero-3-phosphate + CTP + H(+) = 1,2-di-(9Z-octadecenoyl)-sn-glycero-3-cytidine-5'-diphosphate + diphosphate [RHEA:45676]
  1-octadecanoyl-2-(5Z,8Z,11Z,14Z-eicosatetraenoyl)-sn-glycero-3-phosphate + CTP + H(+) = 1-octadecanoyl-2-(5Z,8Z,11Z,14Z-eicosatetraenoyl)-sn-glycero-3-cytidine-5'-diphosphate + diphosphate [RHEA:45648]
  1-octadecanoyl-2-(9Z,12Z-octadecadienoyl)-sn-glycero-3-phosphate + CTP + H(+) = 1-octadecanoyl-2-(9Z,12Z-octadecadienoyl)-sn-glycero-3-cytidine-5'-diphosphate + diphosphate [RHEA:45660]
  1-octadecanoyl-2-(9Z-octadecenoyl)-sn-glycero-3-phosphate + CTP + H(+) = 1-octadecanoyl-2-(9Z-octadecenoyl)-sn-glycero-3-cytidine-5'-diphosphate + diphosphate [RHEA:45664]
  1,2-di-(5Z,8Z,11Z,14Z)-eicosatetraenoyl-sn-glycero-3-phosphate + CTP + H(+) = 1,2-di-(5Z,8Z,11Z,14Z-eicosatetraenoyl)-sn-glycero-3-cytidine-5'-diphosphate + diphosphate [RHEA:45656]
  1,2-di-(9Z,12Z-octadecadienoyl)-sn-glycero-3-phosphate + CTP + H(+) = 1,2-di-(9Z,12Z-octadecadienoyl)-sn-glycero-3-cytidine-5'-diphosphate + diphosphate [RHEA:45672]
Step 3 of 3: phosphatidate cytidylyltransferase (EC 2.7.7.41). Genes: cds2.S (A0A8J0UV07)
  a 1,2-diacyl-sn-glycero-3-phosphate + CTP + H(+) = a CDP-1,2-diacyl-sn-glycerol + diphosphate [RHEA:16229]
  1-octadecanoyl-2-(9Z-octadecenoyl)-sn-glycero-3-phosphate + CTP + H(+) = 1-octadecanoyl-2-(9Z-octadecenoyl)-sn-glycero-3-cytidine-5'-diphosphate + diphosphate [RHEA:45664]
  1,2-di-(9Z,12Z-octadecadienoyl)-sn-glycero-3-phosphate + CTP + H(+) = 1,2-di-(9Z,12Z-octadecadienoyl)-sn-glycero-3-cytidine-5'-diphosphate + diphosphate [RHEA:45672]
  1-octadecanoyl-2-(9Z,12Z-octadecadienoyl)-sn-glycero-3-phosphate + CTP + H(+) = 1-octadecanoyl-2-(9Z,12Z-octadecadienoyl)-sn-glycero-3-cytidine-5'-diphosphate + diphosphate [RHEA:45660]
  1-octadecanoyl-2-(4Z,7Z,10Z,13Z,16Z,19Z-docosahexaenoyl)-sn-glycero-3-phosphate + CTP + H(+) = 1-octadecanoyl-2-(4Z,7Z,10Z,13Z,16Z,19Z-docosahexaenoyl)-sn-glycero-3-cytidine-5'-diphosphate + diphosphate [RHEA:45668]
  1-hexadecanoyl-2-(5Z,8Z,11Z,14Z-eicosatetraenoyl)-sn-glycero-3-phosphate + CTP + H(+) = 1-hexadecanoyl-2-(5Z,8Z,11Z,14Z-eicosatetraenoyl)-sn-glycero-3-cytidine-5'-diphosphate + diphosphate [RHEA:45652]
  1-octadecanoyl-2-(5Z,8Z,11Z,14Z-eicosatetraenoyl)-sn-glycero-3-phosphate + CTP + H(+) = 1-octadecanoyl-2-(5Z,8Z,11Z,14Z-eicosatetraenoyl)-sn-glycero-3-cytidine-5'-diphosphate + diphosphate [RHEA:45648]
  1,2-di-(9Z-octadecenoyl)-sn-glycero-3-phosphate + CTP + H(+) = 1,2-di-(9Z-octadecenoyl)-sn-glycero-3-cytidine-5'-diphosphate + diphosphate [RHEA:45676]
  1,2-di-(5Z,8Z,11Z,14Z)-eicosatetraenoyl-sn-glycero-3-phosphate + CTP + H(+) = 1,2-di-(5Z,8Z,11Z,14Z-eicosatetraenoyl)-sn-glycero-3-cytidine-5'-diphosphate + diphosphate [RHEA:45656]

Not placed at a step:
Other members. Genes: gpam.S (A0A8J0Q7H2)
